Glutamate metabolism in Deinococcus reticulitermitis CGMCC 1 10218
Subsystem of EMBL GEMs Deinococcus reticulitermitis CGMCC 1 10218, a genome-scale metabolic model of Deinococcus reticulitermitis CGMCC 1 10218. It holds 4 reactions and 7 genes.
The model file names no subsystems; reactions are grouped by the subsystem or pathway that their identifiers have in BiGG, VMH, KEGG or MetaCyc, so a group may be only a fragment of its pathway.

1. Glutamine synthetase (GLNS), EC 6.3.1.2
   ATP + L-Glutamate + Ammonium -> ADP + L-Glutamine + H+ + Phosphate  (cytosol)
   Genes: WP_092263058.1 or WP_092263060.1

2. Glutamate synthase (NADPH) (GLUSy), EC 1.4.1.13
   2-Oxoglutarate + L-Glutamine + H+ + Nicotinamide adenine dinucleotide phosphate - reduced -> 2 L-Glutamate + Nicotinamide adenine dinucleotide phosphate  (cytosol)
   Genes: WP_092264895.1 and WP_092264896.1

3. Glutamate dehydrogenase  NAD (GLUDxi), EC 1.4.1.4
   L-Glutamate + H2O + Nicotinamide adenine dinucleotide -> 2-Oxoglutarate + H+ + Nicotinamide adenine dinucleotide - reduced + Ammonium  (cytosol)
   Genes: WP_092262483.1 or WP_092262484.1 or WP_092262672.1

4. Glutamate dehydrogenase (NADP) (GLUDy), EC 1.4.1.4
   L-Glutamate + H2O + Nicotinamide adenine dinucleotide phosphate <-> 2-Oxoglutarate + H+ + Nicotinamide adenine dinucleotide phosphate - reduced + Ammonium  (cytosol)
   Genes: WP_092262483.1 or WP_092262672.1